Fatty acid biosynthesis - Crassaminicella profunda
KEGG pathway cprf00061
Organism: Crassaminicella profunda (Prokaryotes > Bacteria > Clostridia > Crassaminicella)
Derived from the reference map by orthology, which does not show that the pathway is active here.
Class: Metabolism > Lipid metabolism

[Fatty acid biosynthesis, elongation (module M00083, complete in this genome)]
(1) Acetyl-[acyl-carrier protein] + Malonyl-[acyl-carrier protein] => Acetoacetyl-[acp]. Acetyl-[acyl-carrier protein] + Malonyl-[acyl-carrier protein] <=> Acetoacetyl-[acp] + CO2 + Acyl-carrier protein (R04355, EC 2.3.1.179). Catalysed by 3-oxoacyl-[acyl-carrier-protein] synthase II: fabF (K7H06_09325).
(2) Acetoacetyl-[acp] <=> (3R)-3-Hydroxybutanoyl-[acyl-carrier protein]. (3R)-3-Hydroxybutanoyl-[acyl-carrier protein] + NADP+ <=> Acetoacetyl-[acp] + NADPH + H+ (R04533, EC 1.1.1.100). Catalysed by 3-oxoacyl-[acyl-carrier protein] reductase: fabG (K7H06_09335), fabG (K7H06_13610), fabG (K7H06_19370).
(3) (3R)-3-Hydroxybutanoyl-[acyl-carrier protein] <=> But-2-enoyl-[acyl-carrier protein]. (3R)-3-Hydroxybutanoyl-[acyl-carrier protein] <=> But-2-enoyl-[acyl-carrier protein] + H2O (R04428, EC 4.2.1.59). Catalysed by 3-hydroxyacyl-[acyl-carrier-protein] dehydratase: fabZ (K7H06_00380).
(4) But-2-enoyl-[acyl-carrier protein] <=> Butyryl-[acp]. Butyryl-[acp] + NAD+ <=> But-2-enoyl-[acyl-carrier protein] + NADH + H+ (R04429, EC 1.3.1.9). Catalysed by enoyl-[acyl-carrier protein] reductase I: fabI (K7H06_03890); enoyl-[acyl-carrier protein] reductase II: fabK (K7H06_09345). Alternatively: Butyryl-[acp] + NADP+ <=> But-2-enoyl-[acyl-carrier protein] + NADPH + H+ (R04430, EC 1.3.1.10). Catalysed by enoyl-[acyl-carrier protein] reductase I: fabI.
(5) Butyryl-[acp] + Malonyl-[acyl-carrier protein] => 3-Oxohexanoyl-[acp]. Butyryl-[acp] + Malonyl-[acyl-carrier protein] <=> 3-Oxohexanoyl-[acp] + CO2 + Acyl-carrier protein (R04952, EC 2.3.1.179). Catalysed by 3-oxoacyl-[acyl-carrier-protein] synthase II: fabF.
(6) 3-Oxohexanoyl-[acp] <=> (3R)-3-Hydroxyhexanoyl-[acyl-carrier protein]. (3R)-3-Hydroxyhexanoyl-[acyl-carrier protein] + NADP+ <=> 3-Oxohexanoyl-[acp] + NADPH + H+ (R04953, EC 1.1.1.100). Catalysed by 3-oxoacyl-[acyl-carrier protein] reductase: fabG.
(7) (3R)-3-Hydroxyhexanoyl-[acyl-carrier protein] <=> trans-Hex-2-enoyl-[acp]. (3R)-3-Hydroxyhexanoyl-[acyl-carrier protein] <=> trans-Hex-2-enoyl-[acp] + H2O (R04954, EC 4.2.1.59). Catalysed by 3-hydroxyacyl-[acyl-carrier-protein] dehydratase: fabZ.
(8) trans-Hex-2-enoyl-[acp] <=> Hexanoyl-[acp]. Hexanoyl-[acp] + NAD+ <=> trans-Hex-2-enoyl-[acp] + NADH + H+ (R04955, EC 1.3.1.9). Catalysed by enoyl-[acyl-carrier protein] reductase I: fabI; enoyl-[acyl-carrier protein] reductase II: fabK. Alternatively: Hexanoyl-[acp] + NADP+ <=> trans-Hex-2-enoyl-[acp] + NADPH + H+ (R04956, EC 1.3.1.10). Catalysed by enoyl-[acyl-carrier protein] reductase I: fabI.
(9) Hexanoyl-[acp] + Malonyl-[acyl-carrier protein] => 3-Oxooctanoyl-[acp]. Hexanoyl-[acp] + Malonyl-[acyl-carrier protein] <=> 3-Oxooctanoyl-[acp] + CO2 + Acyl-carrier protein (R04957, EC 2.3.1.179). Catalysed by 3-oxoacyl-[acyl-carrier-protein] synthase II: fabF.
(10) 3-Oxooctanoyl-[acp] <=> (3R)-3-Hydroxyoctanoyl-[acyl-carrier protein]. (3R)-3-Hydroxyoctanoyl-[acyl-carrier protein] + NADP+ <=> 3-Oxooctanoyl-[acp] + NADPH + H+ (R04536, EC 1.1.1.100). Catalysed by 3-oxoacyl-[acyl-carrier protein] reductase: fabG.
(11) (3R)-3-Hydroxyoctanoyl-[acyl-carrier protein] <=> trans-Oct-2-enoyl-[acp]. (3R)-3-Hydroxyoctanoyl-[acyl-carrier protein] <=> trans-Oct-2-enoyl-[acp] + H2O (R04537, EC 4.2.1.59). Catalysed by 3-hydroxyacyl-[acyl-carrier-protein] dehydratase: fabZ.
(12) trans-Oct-2-enoyl-[acp] <=> Octanoyl-[acp]. Octanoyl-[acp] + NAD+ <=> trans-Oct-2-enoyl-[acp] + NADH + H+ (R04958, EC 1.3.1.9). Catalysed by enoyl-[acyl-carrier protein] reductase I: fabI; enoyl-[acyl-carrier protein] reductase II: fabK. Alternatively: Octanoyl-[acp] + NADP+ <=> trans-Oct-2-enoyl-[acp] + NADPH + H+ (R04959, EC 1.3.1.10). Catalysed by enoyl-[acyl-carrier protein] reductase I: fabI.
(13) Octanoyl-[acp] + Malonyl-[acyl-carrier protein] => 3-Oxodecanoyl-[acp]. Octanoyl-[acp] + Malonyl-[acyl-carrier protein] <=> 3-Oxodecanoyl-[acp] + CO2 + Acyl-carrier protein (R04960, EC 2.3.1.179). Catalysed by 3-oxoacyl-[acyl-carrier-protein] synthase II: fabF.
(14) 3-Oxodecanoyl-[acp] <=> (3R)-3-Hydroxydecanoyl-[acyl-carrier protein]. (3R)-3-Hydroxydecanoyl-[acyl-carrier protein] + NADP+ <=> 3-Oxodecanoyl-[acp] + NADPH (R04534, EC 1.1.1.100). Catalysed by 3-oxoacyl-[acyl-carrier protein] reductase: fabG.
(15) (3R)-3-Hydroxydecanoyl-[acyl-carrier protein] <=> trans-Dec-2-enoyl-[acp]. (3R)-3-Hydroxydecanoyl-[acyl-carrier protein] <=> trans-Dec-2-enoyl-[acp] + H2O (R04535, EC 4.2.1.59). Catalysed by 3-hydroxyacyl-[acyl-carrier-protein] dehydratase: fabZ.
(16) trans-Dec-2-enoyl-[acp] <=> Decanoyl-[acp]. Decanoyl-[acp] + NAD+ <=> trans-Dec-2-enoyl-[acp] + NADH + H+ (R04961, EC 1.3.1.9). Catalysed by enoyl-[acyl-carrier protein] reductase I: fabI; enoyl-[acyl-carrier protein] reductase II: fabK. Alternatively: Decanoyl-[acp] + NADP+ <=> trans-Dec-2-enoyl-[acp] + NADPH + H+ (R04962, EC 1.3.1.10). Catalysed by enoyl-[acyl-carrier protein] reductase I: fabI.
(17) Decanoyl-[acp] + Malonyl-[acyl-carrier protein] => 3-Oxododecanoyl-[acp]. Decanoyl-[acp] + Malonyl-[acyl-carrier protein] <=> 3-Oxododecanoyl-[acp] + CO2 + Acyl-carrier protein (R04963, EC 2.3.1.179). Catalysed by 3-oxoacyl-[acyl-carrier-protein] synthase II: fabF.
(18) 3-Oxododecanoyl-[acp] <=> (3R)-3-Hydroxydodecanoyl-[acyl-carrier protein]. (3R)-3-Hydroxydodecanoyl-[acyl-carrier protein] + NADP+ <=> 3-Oxododecanoyl-[acp] + NADPH + H+ (R04964, EC 1.1.1.100). Catalysed by 3-oxoacyl-[acyl-carrier protein] reductase: fabG.
(19) (3R)-3-Hydroxydodecanoyl-[acyl-carrier protein] <=> trans-Dodec-2-enoyl-[acp]. (3R)-3-Hydroxydodecanoyl-[acyl-carrier protein] <=> trans-Dodec-2-enoyl-[acp] + H2O (R04965, EC 4.2.1.59). Catalysed by 3-hydroxyacyl-[acyl-carrier-protein] dehydratase: fabZ.
(20) trans-Dodec-2-enoyl-[acp] <=> Dodecanoyl-[acyl-carrier protein]. Dodecanoyl-[acyl-carrier protein] + NAD+ <=> trans-Dodec-2-enoyl-[acp] + NADH + H+ (R04724, EC 1.3.1.9). Catalysed by enoyl-[acyl-carrier protein] reductase I: fabI; enoyl-[acyl-carrier protein] reductase II: fabK. Alternatively: Dodecanoyl-[acyl-carrier protein] + NADP+ <=> trans-Dodec-2-enoyl-[acp] + NADPH + H+ (R04725, EC 1.3.1.10). Catalysed by enoyl-[acyl-carrier protein] reductase I: fabI.
(21) Dodecanoyl-[acyl-carrier protein] + Malonyl-[acyl-carrier protein] => 3-Oxotetradecanoyl-[acp]. Dodecanoyl-[acyl-carrier protein] + Malonyl-[acyl-carrier protein] <=> 3-Oxotetradecanoyl-[acp] + CO2 + Acyl-carrier protein (R04726, EC 2.3.1.179). Catalysed by 3-oxoacyl-[acyl-carrier-protein] synthase II: fabF.
(22) 3-Oxotetradecanoyl-[acp] <=> (3R)-3-Hydroxytetradecanoyl-[acyl-carrier protein]. (3R)-3-Hydroxytetradecanoyl-[acyl-carrier protein] + NADP+ <=> 3-Oxotetradecanoyl-[acp] + NADPH + H+ (R04566, EC 1.1.1.100). Catalysed by 3-oxoacyl-[acyl-carrier protein] reductase: fabG.
(23) (3R)-3-Hydroxytetradecanoyl-[acyl-carrier protein] <=> trans-Tetradec-2-enoyl-[acp]. (3R)-3-Hydroxytetradecanoyl-[acyl-carrier protein] <=> trans-Tetradec-2-enoyl-[acp] + H2O (R04568, EC 4.2.1.59). Catalysed by 3-hydroxyacyl-[acyl-carrier-protein] dehydratase: fabZ.
(24) trans-Tetradec-2-enoyl-[acp] <=> Tetradecanoyl-[acp]. Tetradecanoyl-[acp] + NAD+ <=> trans-Tetradec-2-enoyl-[acp] + NADH + H+ (R04966, EC 1.3.1.9). Catalysed by enoyl-[acyl-carrier protein] reductase I: fabI; enoyl-[acyl-carrier protein] reductase II: fabK. Alternatively: Tetradecanoyl-[acp] + NADP+ <=> trans-Tetradec-2-enoyl-[acp] + NADPH + H+ (R04967, EC 1.3.1.10). Catalysed by enoyl-[acyl-carrier protein] reductase I: fabI.
(25) Tetradecanoyl-[acp] + Malonyl-[acyl-carrier protein] => 3-Oxohexadecanoyl-[acp]. Tetradecanoyl-[acp] + Malonyl-[acyl-carrier protein] <=> 3-Oxohexadecanoyl-[acp] + CO2 + Acyl-carrier protein (R04968, EC 2.3.1.179). Catalysed by 3-oxoacyl-[acyl-carrier-protein] synthase II: fabF.
(26) 3-Oxohexadecanoyl-[acp] <=> (3R)-3-Hydroxypalmitoyl-[acyl-carrier protein]. (3R)-3-Hydroxypalmitoyl-[acyl-carrier protein] + NADP+ <=> 3-Oxohexadecanoyl-[acp] + NADPH + H+ (R04543, EC 1.1.1.100). Catalysed by 3-oxoacyl-[acyl-carrier protein] reductase: fabG.
(27) (3R)-3-Hydroxypalmitoyl-[acyl-carrier protein] <=> trans-Hexadec-2-enoyl-[acp]. (3R)-3-Hydroxypalmitoyl-[acyl-carrier protein] <=> trans-Hexadec-2-enoyl-[acp] + H2O (R04544, EC 4.2.1.59). Catalysed by 3-hydroxyacyl-[acyl-carrier-protein] dehydratase: fabZ.
(28) trans-Hexadec-2-enoyl-[acp] <=> Hexadecanoyl-[acp]. Hexadecanoyl-[acp] + NAD+ <=> trans-Hexadec-2-enoyl-[acp] + NADH + H+ (R04969, EC 1.3.1.9). Catalysed by enoyl-[acyl-carrier protein] reductase I: fabI; enoyl-[acyl-carrier protein] reductase II: fabK. Alternatively: Hexadecanoyl-[acp] + NADP+ <=> trans-Hexadec-2-enoyl-[acp] + NADPH + H+ (R04970, EC 1.3.1.10). Catalysed by enoyl-[acyl-carrier protein] reductase I: fabI.

[Fatty acid biosynthesis, initiation (module M00082, complete in this genome)]
(1) Acetyl-CoA <=> Malonyl-CoA. ATP + Acetyl-CoA + HCO3- <=> ADP + Orthophosphate + Malonyl-CoA (R00742, EC 6.4.1.2). Catalysed by acetyl-CoA carboxylase, biotin carboxylase subunit: K7H06_15795; acetyl-CoA carboxylase carboxyl transferase subunit alpha: K7H06_15785; acetyl-CoA carboxylase carboxyl transferase subunit beta: accD (K7H06_15790); acetyl-CoA carboxylase biotin carboxyl carrier protein: accB (K7H06_15800).
(2) Malonyl-CoA => Malonyl-[acyl-carrier protein]. Malonyl-CoA + Acyl-carrier protein <=> CoA + Malonyl-[acyl-carrier protein] (R01626, EC 2.3.1.39). Catalysed by [acyl-carrier-protein] S-malonyltransferase: fabD (K7H06_09340).
(3) From the substrate of step 1: Acetyl-CoA => Acetyl-[acyl-carrier protein]. Reaction R01624. No gene is listed for this step.
(4) Acetyl-[acyl-carrier protein] + Malonyl-[acyl-carrier protein] => Acetoacetyl-[acp]. Reaction R04355 (fabF), as in step 1 of module M00083.
  Alternative to steps 3-4: Acetyl-CoA + Malonyl-[acyl-carrier protein] => Acetoacetyl-[acp]. Acetyl-CoA + Malonyl-[acyl-carrier protein] <=> Acetoacetyl-[acp] + CoA + CO2 (R10707, EC 2.3.1.180). Catalysed by 3-oxoacyl-[acyl-carrier-protein] synthase III: K7H06_09350, K7H06_13285, K7H06_17930.

[Further reactions]
  Acyl-[acyl-carrier protein] + Malonyl-[acyl-carrier protein] => 3-Oxoacyl-[acyl-carrier protein]. Acyl-[acyl-carrier protein] + Malonyl-[acyl-carrier protein] <=> 3-Oxoacyl-[acyl-carrier protein] + CO2 + Acyl-carrier protein (R02768, EC 2.3.1.179). Catalysed by 3-oxoacyl-[acyl-carrier-protein] synthase II: fabF.
  3-Oxoacyl-[acyl-carrier protein] <=> (3R)-3-Hydroxyacyl-[acyl-carrier protein]. (3R)-3-Hydroxyacyl-[acyl-carrier protein] + NADP+ <=> 3-Oxoacyl-[acyl-carrier protein] + NADPH + H+ (R02767, EC 1.1.1.100). Catalysed by 3-oxoacyl-[acyl-carrier protein] reductase: fabG.
  (3R)-3-Hydroxyacyl-[acyl-carrier protein] <=> trans-2,3-Dehydroacyl-[acyl-carrier protein]. (3R)-3-Hydroxyacyl-[acyl-carrier protein] <=> trans-2,3-Dehydroacyl-[acyl-carrier protein] + H2O (R10208, EC 4.2.1.59). Catalysed by 3-hydroxyacyl-[acyl-carrier-protein] dehydratase: fabZ.
  trans-2,3-Dehydroacyl-[acyl-carrier protein] <=> Acyl-[acyl-carrier protein]. Acyl-[acyl-carrier protein] + NAD+ <=> trans-2,3-Dehydroacyl-[acyl-carrier protein] + NADH + H+ (R01403, EC 1.3.1.9). Catalysed by enoyl-[acyl-carrier protein] reductase I: fabI; enoyl-[acyl-carrier protein] reductase II: fabK.
  trans-2,3-Dehydroacyl-[acyl-carrier protein] <=> Acyl-[acyl-carrier protein]. Acyl-[acyl-carrier protein] + NADP+ <=> trans-2,3-Dehydroacyl-[acyl-carrier protein] + NADPH + H+ (R01404, EC 1.3.1.10). Catalysed by enoyl-[acyl-carrier protein] reductase I: fabI.
  Hexadecanoyl-[acp] + Malonyl-[acyl-carrier protein] => 3-Oxostearoyl-[acp]. Hexadecanoyl-[acp] + Malonyl-[acyl-carrier protein] <=> 3-Oxostearoyl-[acp] + Acyl-carrier protein + CO2 (R07762, EC 2.3.1.179). Catalysed by 3-oxoacyl-[acyl-carrier-protein] synthase II: fabF.
  3-Oxostearoyl-[acp] <=> (3R)-3-Hydroxyoctadecanoyl-[acyl-carrier protein]. 3-Oxostearoyl-[acp] + NADPH + H+ <=> (3R)-3-Hydroxyoctadecanoyl-[acyl-carrier protein] + NADP+ (R07763, EC 1.1.1.100). Catalysed by 3-oxoacyl-[acyl-carrier protein] reductase: fabG.
  (3R)-3-Hydroxyoctadecanoyl-[acyl-carrier protein] <=> (2E)-Octadecenoyl-[acp]. (3R)-3-Hydroxyoctadecanoyl-[acyl-carrier protein] <=> (2E)-Octadecenoyl-[acp] + H2O (R07764, EC 2.3.1.-, 4.2.1.-). Catalysed by 3-hydroxyacyl-[acyl-carrier-protein] dehydratase: fabZ.
  (2E)-Octadecenoyl-[acp] <=> Octadecanoyl-[acyl-carrier protein]. (2E)-Octadecenoyl-[acp] + NADH + H+ <=> Octadecanoyl-[acyl-carrier protein] + NAD+ (R07765, EC 1.3.1.9). Catalysed by enoyl-[acyl-carrier protein] reductase I: fabI; enoyl-[acyl-carrier protein] reductase II: fabK.

[Compounds on the reference map, across all species]
Acetyl-CoA; Malonyl-CoA; Palmitoyl-CoA; Acyl-[acyl-carrier protein]; Acyl-carrier protein; Hexadecanoic acid; Malonate; Long-chain fatty acid; 3-Oxoacyl-[acyl-carrier protein]; trans-2,3-Dehydroacyl-[acyl-carrier protein]; (9Z)-Octadecenoic acid; Oleoyl-[acyl-carrier protein]; Malonyl-[acyl-carrier protein]; (3R)-3-Hydroxyacyl-[acyl-carrier protein]; Octadecanoic acid; Decanoic acid; Dodecanoic acid; Long-chain acyl-CoA; Acetyl-[acyl-carrier protein]; Octadecanoyl-[acyl-carrier protein]; cis-Dec-3-enoyl-[acp]; But-2-enoyl-[acyl-carrier protein]; (3R)-3-Hydroxybutanoyl-[acyl-carrier protein]; (3R)-3-Hydroxydecanoyl-[acyl-carrier protein]; (3R)-3-Hydroxyoctanoyl-[acyl-carrier protein]; (3R)-3-Hydroxypalmitoyl-[acyl-carrier protein]; (3R)-3-Hydroxytetradecanoyl-[acyl-carrier protein]; Dodecanoyl-[acyl-carrier protein]; Acetoacetyl-[acp]; Butyryl-[acp]; 3-Oxohexanoyl-[acp]; (3R)-3-Hydroxyhexanoyl-[acyl-carrier protein]; trans-Hex-2-enoyl-[acp]; Hexanoyl-[acp]; 3-Oxooctanoyl-[acp]; trans-Oct-2-enoyl-[acp]; Octanoyl-[acp]; 3-Oxodecanoyl-[acp]; trans-Dec-2-enoyl-[acp]; Decanoyl-[acp]; 3-Oxododecanoyl-[acp]; (3R)-3-Hydroxydodecanoyl-[acyl-carrier protein]; trans-Dodec-2-enoyl-[acp]; 3-Oxotetradecanoyl-[acp]; trans-Tetradec-2-enoyl-[acp]; Tetradecanoyl-[acp]; 3-Oxohexadecanoyl-[acp]; trans-Hexadec-2-enoyl-[acp]; Hexadecanoyl-[acp]; Octanoic acid; Tetradecanoic acid; (9Z)-Hexadecenoic acid; 3-Oxostearoyl-[acp]; (3R)-3-Hydroxyoctadecanoyl-[acyl-carrier protein]; (2E)-Octadecenoyl-[acp]; Hexadecenoyl-[acyl-carrier protein]; Long-chain acyl-[acyl-carrier protein]; n-7 Unsaturated acyl-[acyl-carrier protein]

[Modules complete in this genome]
  Fatty acid biosynthesis, initiation (M00082)
  Fatty acid biosynthesis, elongation (M00083)

[Related pathways]
  Citrate cycle (TCA cycle); Fatty acid degradation; beta-Alanine metabolism; Glycerolipid metabolism; Glycerophospholipid metabolism; Pyruvate metabolism; Lipoic acid metabolism
